# Photosynthesis > photophosphorylation > photosystem I > assembly and maintenance > assembly factor (PYG7)

Organism: Helianthus annuus
Source: MapMan bin assignment (PLAZA 5.0)

Genes assigned to this bin (1):
- HanXRQChr02g0040151

Identifier: 1.1.4.3.5
Parent bin: Photosynthesis > photophosphorylation > photosystem I > assembly and maintenance
